Proline degradation in Protaetiibacter intestinalis 2DFWR-13

Genome GCF_003627075.1 (Actinomycetota); 2 of 2 orthologous groups present.

- AdhE, Succinate-semialdehyde dehydrogenase (COG1012; EC 1.2.1.16): D7I47_RS02005 (WP_120761489.1, 455 aa), D7I47_RS04660 (WP_120761970.1, 476 aa), D7I47_RS06050 (WP_120762211.1, 1153 aa), D7I47_RS06520 (WP_120762291.1, 1141 aa), D7I47_RS06700 (WP_120762324.1, 476 aa), D7I47_RS08335 (WP_120762607.1, 486 aa), D7I47_RS09465 (WP_120762807.1, 498 aa), D7I47_RS10730 (WP_120763028.1, 478 aa), D7I47_RS11550 (WP_120763193.1, 491 aa), D7I47_RS11570 (WP_120763197.1, 478 aa), D7I47_RS11830 (WP_120763243.1, 488 aa), D7I47_RS11835 (WP_120763244.1, 284 aa), D7I47_RS12320 (WP_120763327.1, 507 aa)
  (1) succinate semialdehyde + NADP(+) + H2O = succinate + NADPH + 2 H(+). (2) succinate semialdehyde + NAD(+) + H2O = succinate + NADH + 2 H(+)
- PutA, Proline dehydrogenase (COG0506; EC 1.5.5.2): D7I47_RS06050 (WP_120762211.1, 1153 aa), D7I47_RS06520 (WP_120762291.1, 1141 aa)
  L-proline + a quinone = (S)-1-pyrroline-5-carboxylate + a quinol + H(+)
